Tricarboxylic acid cycle in Laccaria amethystina LaAM-08-1

Class: Carbohydrate metabolism. Proteins placed by automatic annotation (unreviewed entries).

Sub-pathway: succinate from succinyl-CoA (ligase route)
Step 1 of 1: succinate--CoA ligase (ADP-forming) (EC 6.2.1.5). Genes: K443DRAFT_675148 (A0A0C9XKP2), K443DRAFT_675069 (A0A0C9Y5U9)
  succinate + ATP + CoA = succinyl-CoA + ADP + phosphate [RHEA:17661]

Sub-pathway: fumarate from succinate (eukaryal route)
Step 1 of 1: succinate dehydrogenase (EC 1.3.5.1). Genes: K443DRAFT_110475 (A0A0C9WZI4), K443DRAFT_678046 (A0A0C9XK69)
  a quinone + succinate = fumarate + a quinol [RHEA:40523]
